A KEGG organism pathway
Organism: Halorussus limi (Prokaryotes > Archaea > Methanobacteriota > Halorussus)
The steps and any description are KEGG's general ones. This genome's genes are matched to them by orthology.

[Reaction sequence 1 (genes listed for only part of it)]
1) L-Aspartate => 4-Phospho-L-aspartate. ATP + L-Aspartate <=> ADP + 4-Phospho-L-aspartate (R00480, EC 2.7.2.4). Catalysed by aspartate kinase: M0R89_06630.
2) 4-Phospho-L-aspartate => L-Aspartate 4-semialdehyde. L-Aspartate 4-semialdehyde + Orthophosphate + NADP+ <=> 4-Phospho-L-aspartate + NADPH + H+ (R02291, EC 1.2.1.11). Catalysed by aspartate-semialdehyde dehydrogenase: asd (M0R89_00380).
3) L-Aspartate 4-semialdehyde => (2S,4S)-4-Hydroxy-2,3,4,5-tetrahydrodipicolinate. L-Aspartate 4-semialdehyde + Pyruvate <=> (2S,4S)-4-Hydroxy-2,3,4,5-tetrahydrodipicolinate + H2O (R10147, EC 4.3.3.7). Catalysed by 4-hydroxy-tetrahydrodipicolinate synthase: dapA (M0R89_12000).
4) (2S,4S)-4-Hydroxy-2,3,4,5-tetrahydrodipicolinate => 2,3,4,5-Tetrahydrodipicolinate. 2,3,4,5-Tetrahydrodipicolinate + NAD+ + H2O <=> (2S,4S)-4-Hydroxy-2,3,4,5-tetrahydrodipicolinate + NADH + H+ (R04198, EC 1.17.1.8). Catalysed by 4-hydroxy-tetrahydrodipicolinate reductase: dapB (M0R89_11995). Alternatively: 2,3,4,5-Tetrahydrodipicolinate + NADP+ + H2O <=> (2S,4S)-4-Hydroxy-2,3,4,5-tetrahydrodipicolinate + NADPH + H+ (R04199, EC 1.17.1.8). Catalysed by 4-hydroxy-tetrahydrodipicolinate reductase: dapB.
5) 2,3,4,5-Tetrahydrodipicolinate => N-Succinyl-2-L-amino-6-oxoheptanedioate. Succinyl-CoA + 2,3,4,5-Tetrahydrodipicolinate + H2O <=> CoA + N-Succinyl-2-L-amino-6-oxoheptanedioate (R04365, EC 2.3.1.117). Catalysed by 2,3,4,5-tetrahydropyridine-2,6-dicarboxylate N-succinyltransferase: M0R89_11990.
6) N-Succinyl-2-L-amino-6-oxoheptanedioate <=> N-Succinyl-LL-2,6-diaminoheptanedioate. Reaction R04475. No gene is listed for this step.
7) N-Succinyl-LL-2,6-diaminoheptanedioate => LL-2,6-Diaminoheptanedioate. N-Succinyl-LL-2,6-diaminoheptanedioate + H2O <=> Succinate + LL-2,6-Diaminoheptanedioate (R02734, EC 3.5.1.18). Catalysed by succinyl-diaminopimelate desuccinylase: M0R89_03795, M0R89_11975, M0R89_20940.
8) LL-2,6-Diaminoheptanedioate <=> meso-2,6-Diaminoheptanedioate (R02735, EC 5.1.1.7). Catalysed by diaminopimelate epimerase: dapF (M0R89_11980).
9) meso-2,6-Diaminoheptanedioate => L-Lysine. meso-2,6-Diaminoheptanedioate <=> L-Lysine + CO2 (R00451, EC 4.1.1.20). Catalysed by diaminopimelate decarboxylase: lysA (M0R89_08245), lysA (M0R89_11985).

[Reaction sequence 2 (genes listed for only part of it)]
1) L-2-Aminoadipate => LysW-gamma-L-alpha-aminoadipate. Reaction R09775. No gene is listed for this step.
2) LysW-gamma-L-alpha-aminoadipate => LysW-gamma-L-alpha-aminoadipyl 6-phosphate. LysW-gamma-L-alpha-aminoadipate + ATP <=> LysW-gamma-L-alpha-aminoadipyl 6-phosphate + ADP (R09776, EC 2.7.2.17). Catalysed by [amino group carrier protein]-L-2-aminoadipate/L-glutamate 6-kinase: M0R89_05935.
3) LysW-gamma-L-alpha-aminoadipyl 6-phosphate => LysW-gamma-L-alpha-aminoadipate 6-semialdehyde. LysW-gamma-L-alpha-aminoadipyl 6-phosphate + NADPH + H+ <=> LysW-gamma-L-alpha-aminoadipate 6-semialdehyde + NADP+ + Orthophosphate (R09777, EC 1.2.1.103). Catalysed by [amino group carrier protein]-6-phospho-L-2-aminoadipate/5-phospho-L-glutamate reductase: argC (M0R89_05930).
4) LysW-gamma-L-alpha-aminoadipate 6-semialdehyde => LysW-gamma-L-lysine. LysW-gamma-L-alpha-aminoadipate 6-semialdehyde + L-Glutamate <=> LysW-gamma-L-lysine + 2-Oxoglutarate (R09778, EC 2.6.1.118). Catalysed by [amino-group carrier protein]-gamma-(L-lysyl/L-ornithyl)-L-glutamate aminotransferase: M0R89_05940.
5) LysW-gamma-L-lysine => L-Lysine. LysW-gamma-L-lysine + H2O <=> L-Lysine + alpha-Aminoadipate carrier protein LysW (R09779, EC 3.5.1.130). Catalysed by [amino group carrier protein]-lysine/ornithine hydrolase: M0R89_05945.

[Further reactions]
- L-Homoserine <=> L-Aspartate 4-semialdehyde. L-Homoserine + NAD+ <=> L-Aspartate 4-semialdehyde + NADH + H+ (R01773, EC 1.1.1.3). Catalysed by homoserine dehydrogenase: M0R89_09105.
- L-Homoserine <=> L-Aspartate 4-semialdehyde. L-Homoserine + NADP+ <=> L-Aspartate 4-semialdehyde + NADPH + H+ (R01775, EC 1.1.1.3). Catalysed by homoserine dehydrogenase: M0R89_09105.

[Other genes on the map]
- lysW (M0R89_05920): lysine biosynthesis protein LysW [K05826]

Name of this pathway: Lysine biosynthesis - Halorussus limi
KEGG pathway halx00300
Class: Metabolism > Amino acid metabolism
